Purine and Pyrimidine Biosynthesis in Thermobispora bispora DSM 43833
Subsystem of EMBL GEMs Thermobispora bispora DSM 43833, a genome-scale metabolic model of Thermobispora bispora DSM 43833. It holds 20 reactions and 26 genes.
The model file names no subsystems; reactions are grouped by the subsystem or pathway that their identifiers have in BiGG, VMH, KEGG or MetaCyc, so a group may be only a fragment of its pathway.

reaction | equation | compartment | EC | gene rule | PMID
ADSS: Adenylosuccinate synthase | L-Aspartate + GTP + IMP => N6-(1,2-Dicarboxyethyl)-AMP + GDP + 2 H+ + Phosphate | cytosol | 6.3.4.4 | WP_013130441.1 | -
ADSL1r: Adenylsuccinate lyase | N6-(1,2-Dicarboxyethyl)-AMP <=> AMP + Fumarate | cytosol | 4.3.2.2 | WP_013132028.1 | -
ADSL2r: Adenylosuccinate lyase | (S)-2-[5-Amino-1-(5-phospho-D-ribosyl)imidazole-4-carboxamido]succinate <=> 5-Amino-1-(5-Phospho-D-ribosyl)imidazole-4-carboxamide + Fumarate | cytosol | 4.3.2.2 | WP_013132028.1 | -
AICART: Phosphoribosylaminoimidazolecarboxamide formyltransferase | 10-Formyltetrahydrofolate + 5-Amino-1-(5-Phospho-D-ribosyl)imidazole-4-carboxamide <=> 5-Formamido-1-(5-phospho-D-ribosyl)imidazole-4-carboxamide + 5,6,7,8-Tetrahydrofolate | cytosol | 2.1.2.3 | WP_013130918.1 | -
IMPC: IMP cyclohydrolase | H2O + IMP <=> 5-Formamido-1-(5-phospho-D-ribosyl)imidazole-4-carboxamide | cytosol | 3.5.4.10 | WP_013130918.1 | -
GARFT: Phosphoribosylglycinamide formyltransferase | 10-Formyltetrahydrofolate + N1-(5-Phospho-D-ribosyl)glycinamide <=> N2-Formyl-N1-(5-phospho-D-ribosyl)glycinamide + H+ + 5,6,7,8-Tetrahydrofolate | cytosol | 2.1.2.2 | WP_013130917.1 | -
PRFGS: Phosphoribosylformylglycinamidine synthase | ATP + N2-Formyl-N1-(5-phospho-D-ribosyl)glycinamide + L-Glutamine + H2O => ADP + 2-(Formamido)-N1-(5-phospho-D-ribosyl)acetamidine + L-Glutamate + H+ + Phosphate | cytosol | 6.3.5.3 | WP_013133561.1 and WP_013133562.1 | -
PRAIS: Phosphoribosylaminoimidazole synthase | ATP + 2-(Formamido)-N1-(5-phospho-D-ribosyl)acetamidine => ADP + 5-amino-1-(5-phospho-D-ribosyl)imidazole + 2 H+ + Phosphate | cytosol | 6.3.3.1 | WP_013133567.1 | -
ASPCT: Aspartate carbamoyltransferase | L-Aspartate + Carbamoyl phosphate => N-Carbamoyl-L-aspartate + H+ + Phosphate | cytosol | 2.1.3.2 | WP_013131603.1 | -
DHORTS: Dihydroorotase | (S)-Dihydroorotate + H2O <=> N-Carbamoyl-L-aspartate + H+ | cytosol | 3.5.2.3 | WP_013131604.1 | -
CTPS2: CTP synthase (glutamine) | ATP + L-Glutamine + H2O + UTP => ADP + CTP + L-Glutamate + 2 H+ + Phosphate | cytosol | 6.3.4.2 | WP_013131737.1 | -
DHORD2: Dihydoorotic acid dehydrogenase (quinone8) | (S)-Dihydroorotate + Ubiquinone-8 => Orotate + Ubiquinol-8 | cytosol | - | WP_050760719.1 | -
ORPT: Orotate phosphoribosyltransferase | Orotidine 5'-phosphate + Diphosphate <=> Orotate + 5-Phospho-alpha-D-ribose 1-diphosphate | cytosol | 2.4.2.10 | WP_013130446.1 | -
GLUPRT: Glutamine phosphoribosyldiphosphate amidotransferase | L-Glutamine + H2O + 5-Phospho-alpha-D-ribose 1-diphosphate => L-Glutamate + Diphosphate + 5-Phospho-beta-D-ribosylamine | cytosol | 2.4.2.14 | WP_013131688.1 or WP_050760568.1 | -
PRAGSr: Phosphoribosylglycinamide synthase | ATP + Glycine + 5-Phospho-beta-D-ribosylamine <=> ADP + N1-(5-Phospho-D-ribosyl)glycinamide + H+ + Phosphate | cytosol | 6.3.4.13 | WP_050760383.1 | -
DHORD5: Dihydroorotic acid (menaquinone-8) | (S)-Dihydroorotate + Menaquinone 8 => Menaquinol 8 + Orotate | cytosol | - | WP_050760719.1 or (WP_013131607.1 and WP_041431303.1) | -
IMPD: IMP dehydrogenase | H2O + IMP + NAD+ => H+ + NADH + Xanthosine 5'-phosphate | cytosol | 1.1.1.205 | WP_013130671.1 or WP_013131863.1 or WP_050760419.1 or (WP_013130882.1 and WP_013132673.1 and WP_050760419.1) | -
GMPS2: GMP synthase | ATP + L-Glutamine + H2O + Xanthosine 5'-phosphate => AMP + L-Glutamate + GMP + 2 H+ + Diphosphate | cytosol | 6.3.5.2 | WP_013130888.1 or WP_013131512.1 | -
OMPDC: Orotidine-5'-phosphate decarboxylase | H+ + Orotidine 5'-phosphate => CO2 + UMP | cytosol | 4.1.1.23 | WP_013131609.1 | -
PRASCSi: Phosphoribosylaminoimidazolesuccinocarboxamide synthase | 5-amino-1-(5-phospho-D-ribosyl)imidazole-4-carboxylate + L-Aspartate + ATP => (S)-2-[5-Amino-1-(5-phospho-D-ribosyl)imidazole-4-carboxamido]succinate + ADP + H+ + Phosphate | cytosol | 6.3.2.6 | WP_013130434.1 | -

Genes: WP_013132028.1, WP_013130441.1, WP_013130918.1, WP_013131603.1, WP_013131737.1, WP_050760719.1, WP_013131607.1, WP_041431303.1, WP_013131604.1, WP_013130917.1, WP_013131688.1, WP_050760568.1, WP_013130888.1, WP_013131512.1, WP_013130671.1, WP_013131863.1, WP_050760419.1, WP_013130882.1, WP_013132673.1, WP_013131609.1, WP_013130446.1, WP_050760383.1, WP_013133567.1, WP_013130434.1, WP_013133561.1, WP_013133562.1